L-histidine degradation into L-glutamate in Oceanicola granulosus HTCC2516

Class: Amino-acid degradation. Proteins placed by automatic annotation (unreviewed entries).

Sub-pathway: N-formimidoyl-L-glutamate from L-histidine
Step 1 of 3: histidine ammonia-lyase (EC 4.3.1.3). Genes: hutH (OG2516_07742, Q2CIA6)
  L-histidine = trans-urocanate + NH4(+) [RHEA:21232]
Step 2 of 3: urocanate hydratase (EC 4.2.1.49). Genes: hutU (OG2516_07727, Q2CIA9)
  4-imidazolone-5-propanoate = trans-urocanate + H2O [RHEA:13101]
Step 3 of 3: imidazolonepropionase (EC 3.5.2.7). Genes: hutI (OG2516_07747, Q2CIA5)
  4-imidazolone-5-propanoate + H2O = N-formimidoyl-L-glutamate [RHEA:23660]
